Tetrahydrofolate interconversion in Actinomadura verrucosospora

Class: One-carbon metabolism. Proteins placed by automatic annotation (unreviewed entries).

Member: glycine hydroxymethyltransferase (EC 2.1.2.1). Genes: glyA (ACTIVE_1236, A0A7D3VPM6), glyA (ACTIVE_1529, A0A7D3VQQ3), glyA (ACTIVE_7145, A0A7D3VX55)
  (6R)-5,10-methylene-5,6,7,8-tetrahydrofolate + glycine + H2O = (6S)-5,6,7,8-tetrahydrofolate + L-serine [RHEA:15481]
Member: methylenetetrahydrofolate reductase (NADH) (EC 1.5.1.54); methylenetetrahydrofolate reductase [NAD(P)H] (EC 1.5.1.20). Genes: ACTIVE_8177 (A0A7D4A6P5)
  (6S)-5-methyl-5,6,7,8-tetrahydrofolate + NAD(+) = (6R)-5,10-methylene-5,6,7,8-tetrahydrofolate + NADH + H(+) [RHEA:19821]
Member: methylenetetrahydrofolate dehydrogenase (NADP(+)) (EC 1.5.1.5); methenyltetrahydrofolate cyclohydrolase (EC 3.5.4.9). Genes: folD (ACTIVE_6634, A0A7D3ZQK9)
  (6R)-5,10-methylene-5,6,7,8-tetrahydrofolate + NADP(+) = (6R)-5,10-methenyltetrahydrofolate + NADPH [RHEA:22812]
  (6R)-5,10-methenyltetrahydrofolate + H2O = (6R)-10-formyltetrahydrofolate + H(+) [RHEA:23700]
Other members. Genes: ACTIVE_6161 (A0A7D3VYY3)
